Organism: Carica papaya
Source: MapMan bin assignment (PLAZA 5.0)

Genes assigned to this bin (1):
- Cpa.g.c35870

MapMan bin: Cell wall organisation > hemicellulose > xyloglucan > modification and degradation > xyloglucan O-acetyltransferase (AXY4)
Identifier: 21.2.1.2.2
Parent bin: Cell wall organisation > hemicellulose > xyloglucan > modification and degradation
